TRAF4: predicted functional interactions
Reactome functional interaction network. Organism: Homo sapiens.

- TRAF4 has a predicted functional interaction (classifier score) with CHUK (0.89), TANK (0.89), TRAF2 (0.92).